Coenzyme metabolism > molybdenum cofactor biosynthesis
Petunia axillaris, MapMan bin assignment (PLAZA 5.0)

Identifier: 7.1
Parent bin: Coenzyme metabolism
Child terms with annotated genes: Coenzyme metabolism > molybdenum cofactor biosynthesis > precursor Z biosynthesis (2); Coenzyme metabolism > molybdenum cofactor biosynthesis > molybdopterin biosynthesis (3); Coenzyme metabolism > molybdenum cofactor biosynthesis > molybdenum ion insertion (1); Coenzyme metabolism > molybdenum cofactor biosynthesis > modification (1)

Coenzyme metabolism > molybdenum cofactor biosynthesis > precursor Z biosynthesis (2):
Peaxi162Scf00402g00616, Peaxi162Scf00716g00022

Coenzyme metabolism > molybdenum cofactor biosynthesis > molybdopterin biosynthesis (3):
Peaxi162Scf00235g00521, Peaxi162Scf00078g00076, Peaxi162Scf00526g00083

Coenzyme metabolism > molybdenum cofactor biosynthesis > molybdenum ion insertion (1):
Peaxi162Scf00050g02227

Coenzyme metabolism > molybdenum cofactor biosynthesis > modification (1):
Peaxi162Scf00452g00721
